Myo-inositol degradation into D-glucuronate in Phoenix dactylifera

Class: Polyol metabolism. Proteins placed by automatic annotation (unreviewed entries).

Sub-pathway: D-glucuronate from myo-inositol
Step 1 of 1: inositol oxygenase (EC 1.13.99.1). Genes: LOC103713452 (A0A8B7CGN6), LOC120107551 (A0A8B8ZTV8), LOC120112536 (A0A8B9AR70)
  myo-inositol + O2 = D-glucuronate + H2O + H(+) [RHEA:23696]
